A KEGG organism pathway
Organism: Halarchaeum sp. CBA1220 (Prokaryotes > Archaea > Methanobacteriota > Halarchaeum)
Derived from the reference map by orthology, which does not show that the pathway is active here.

Reactions:
- Digalactosylceramide => Galactosylceramide. Digalactosylceramide + H2O <=> Galactosylceramide + D-Galactose (R04019, EC 3.2.1.22). Catalysed by alpha-galactosidase: melA (EFA46_011085).
- alpha-D-Galactosyl-(1->4)-beta-D-galactosyl-(1->4)-beta-D-glucosyl-(1<->1)-ceramide => Lactosylceramide. alpha-D-Galactosyl-(1->4)-beta-D-galactosyl-(1->4)-beta-D-glucosyl-(1<->1)-ceramide + H2O <=> D-Galactose + Lactosylceramide (R03618, EC 3.2.1.22). Catalysed by alpha-galactosidase: melA.

Name of this pathway: Sphingolipid metabolism - Halarchaeum sp. CBA1220
KEGG pathway halr00600
Class: Metabolism > Lipid metabolism
